# Protein modification > phosphorylation > protein aspartate phosphatase superfamily > FCP phosphatase families

Organism: Triticum turgidum
Source: MapMan bin assignment (PLAZA 5.0)

Protein modification > phosphorylation > protein aspartate phosphatase superfamily > FCP phosphatase families > subcluster B phosphatase (6):
TRITD3Av1G150990, TRITD3Av1G162580, TRITD3Bv1G133760, TRITD3Bv1G140960, TRITD4Av1G214090, TRITD5Bv1G246190

Protein modification > phosphorylation > protein aspartate phosphatase superfamily > FCP phosphatase families > subcluster D phosphatase (2):
TRITD6Av1G039250 TRITD6Bv1G051890

Protein modification > phosphorylation > protein aspartate phosphatase superfamily > FCP phosphatase families > subcluster E phosphatase (3):
TRITD3Av1G214710, TRITD1Av1G179240, TRITD3Bv1G199280

Protein modification > phosphorylation > protein aspartate phosphatase superfamily > FCP phosphatase families > subcluster G phosphatase (4):
TRITD1Av1G194480, TRITD1Bv1G185220, TRITD3Av1G192720, TRITD3Bv1G175110

Protein modification > phosphorylation > protein aspartate phosphatase superfamily > FCP phosphatase families > subcluster H/CPL1-2 phosphatase (6):
TRITD2Bv1G184360, TRITD3Av1G221380, TRITD2Av1G222270, TRITD3Bv1G208580, TRITD6Av1G151940, TRITD6Bv1G137970

Protein modification > phosphorylation > protein aspartate phosphatase superfamily > FCP phosphatase families > subcluster H/CPL3-4 phosphatase (6):
TRITD1Av1G156860, TRITD1Bv1G143460, TRITD2Av1G178490, TRITD2Bv1G146850, TRITD4Av1G081590, TRITD4Bv1G083120

Protein modification > phosphorylation > protein aspartate phosphatase superfamily > FCP phosphatase families > subcluster I phosphatase (4):
TRITD2Av1G147340, TRITD2Bv1G128890, TRITD3Bv1G210290, TRITD5Av1G205040

Protein modification > phosphorylation > protein aspartate phosphatase superfamily > FCP phosphatase families > subcluster J phosphatase (2):
TRITD3Av1G229430, TRITD3Bv1G215430

Identifier: 18.4.26.1
Parent bin: Protein modification > phosphorylation > protein aspartate phosphatase superfamily
Child terms with annotated genes: Protein modification > phosphorylation > protein aspartate phosphatase superfamily > FCP phosphatase families > subcluster B phosphatase (6); Protein modification > phosphorylation > protein aspartate phosphatase superfamily > FCP phosphatase families > subcluster D phosphatase (2); Protein modification > phosphorylation > protein aspartate phosphatase superfamily > FCP phosphatase families > subcluster E phosphatase (3); Protein modification > phosphorylation > protein aspartate phosphatase superfamily > FCP phosphatase families > subcluster G phosphatase (4); Protein modification > phosphorylation > protein aspartate phosphatase superfamily > FCP phosphatase families > subcluster H/CPL1-2 phosphatase (6); Protein modification > phosphorylation > protein aspartate phosphatase superfamily > FCP phosphatase families > subcluster H/CPL3-4 phosphatase (6); Protein modification > phosphorylation > protein aspartate phosphatase superfamily > FCP phosphatase families > subcluster I phosphatase (4); Protein modification > phosphorylation > protein aspartate phosphatase superfamily > FCP phosphatase families > subcluster J phosphatase (2)
